# Vesicle trafficking > post-Golgi trafficking > vesicle tethering > HOPS/CORVET tethering complexes > component VPS18

Organism: Setaria italica
Source: MapMan bin assignment (PLAZA 5.0)

Genes assigned to this bin (1):
- Seita.6G043600

Identifier: 22.3.4.9.3
Parent bin: Vesicle trafficking > post-Golgi trafficking > vesicle tethering > HOPS/CORVET tethering complexes
